Aromatic amino acid biosynthesis in Staphylococcus haemolyticus JCSC1435

Genome GCF_000009865.1 (Bacilli); 17 of 23 orthologous groups present.

- AroGA, 3-deoxy-D-arabino-heptulosonate 7-phosphate (DAHP) synthase (COG2876; EC 2.5.1.54): SH_RS05800 (WP_011275486.1, 363 aa)
- AroB, 3-dehydroquinate synthetase (COG0337; EC 4.2.3.4): SH_RS07050 (WP_011275742.1, 354 aa)
- AroD, 3-dehydroquinate dehydratase (COG0710; EC 4.2.1.10): SH_RS09975 (WP_011276319.1, 241 aa)
- AroE, Shikimate 5-dehydrogenase (COG0169; EC 1.1.1.25): SH_RS06435 (WP_011275617.1, 268 aa)
- AroK, Shikimate kinase (COG0703; EC 2.7.1.71): SH_RS06730 (WP_011275674.1, 172 aa)
- AroA, 5-enolpyruvylshikimate-3-phosphate synthase (COG0128; EC 2.5.1.19): SH_RS07055 (WP_011275743.1, 432 aa)
- AroC, Chorismate synthase (COG0082; EC 4.2.3.5): SH_RS07045 (WP_011275741.1, 388 aa)
- PheA, Chorismate mutase (COG1605; EC 5.4.99.5): SH_RS05800 (WP_011275486.1, 363 aa)
- PheA2, Prephenate dehydratase (COG0077; EC 4.2.1.51): SH_RS04915 (WP_011275343.1, 266 aa)
- TyrA, Prephenate dehydrogenase (COG0287; EC 1.3.1.12): SH_RS07505 (WP_011275835.1, 363 aa)
- TrpE, Anthranilate/para-aminobenzoate synthases component I (COG0147): SH_RS07495 (WP_011275833.1, 469 aa), SH_RS10575 (WP_011276445.1, 381 aa)
- PabA, Anthranilate/para-aminobenzoate synthase component II (glutamine amidotransferase) (COG0512): SH_RS07490 (WP_011275832.1, 199 aa), SH_RS10580 (WP_011276446.1, 197 aa)
- TrpD, Anthranilate phosphoribosyltransferase glycosyltransferase domain (COG0547; EC 2.4.2.18): SH_RS07485 (WP_011275831.1, 338 aa)
- TrpF, Phosphoribosylanthranilate isomerase (COG0135; EC 5.3.1.24): SH_RS07475 (WP_011275829.1, 208 aa)
- TrpC, Indole-3-glycerol phosphate synthase (COG0134; EC 4.1.1.48): SH_RS07480 (WP_011275830.1, 260 aa)
- TrpA, Tryptophan synthase alpha chain (COG0159; EC 4.2.1.20): SH_RS07465 (WP_011275827.1, 243 aa)
- TrpB, Tryptophan synthase beta chain (COG0133; EC 4.2.1.20): SH_RS07470 (WP_011275828.1, 403 aa)
Not found in this genome: AroG1 (COG0722), AroG2 (COG3200), AroQ (COG0757), AroK2 (COG1685), AroH (COG4401), TrpB2 (COG1350)
